Ribosome - Dictyostelium purpureum (cellular slime mold)
KEGG pathway dpp03010
Organism: Dictyostelium purpureum (cellular slime mold) (Eukaryotes > Protists > Amoebozoa > Dictyostelia)
Derived from the reference map by orthology, which does not show that the pathway is active here.
Class: Genetic Information Processing > Translation

## Genes
  DICPUDRAFT_92700: ribosomal protein L10E [K02866]
  DICPUDRAFT_73849: hypothetical protein [K02871]
  DICPUDRAFT_84943: hypothetical protein [K02876]
  DICPUDRAFT_31483: hypothetical protein [K02879]
  DICPUDRAFT_91791: ribosomal protein L18 [K02883]
  DICPUDRAFT_33196: hypothetical protein [K02899]
  DICPUDRAFT_92975: hypothetical protein [K02903]
  DICPUDRAFT_95827: ribosomal protein L31 [K02910]
  DICPUDRAFT_49425: 60S ribosomal protein L3 [K02925]
  DICPUDRAFT_52175: 60S ribosomal protein L5 [K02932]
  DICPUDRAFT_158272: 60S ribosomal protein L7a [K02936]
  DICPUDRAFT_91096: 60S ribosomal protein L8 [K02938]
  DICPUDRAFT_95530: 60S acidic ribosomal protein P0 [K02941]
  DICPUDRAFT_159715: hypothetical protein [K02942]
  DICPUDRAFT_52740: hypothetical protein [K02977]
  DICPUDRAFT_92861: 40S ribosomal protein S3 [K02985]
  DICPUDRAFT_44938: 40S ribosomal protein S6 [K02991]
  DICPUDRAFT_50286: hypothetical protein [K14753]
  DICPUDRAFT_22470: hypothetical protein [K15033; EC 3.1.1.29]
  DICPUDRAFT_35306: hypothetical protein [K17433]
